Complex: Predicted complex ANKRD20A1-ARSH-BLTP3B-CDADC1 and others
Organism: Homo sapiens
Complex Portal accession: CPX-12516

Components:
- BLTP3B (Bridge-like lipid transfer protein family member 3B, UniProt A0JNW5)
- DYNC1I1 (Cytoplasmic dynein 1 intermediate chain 1, UniProt O14576)
- ZNF609 (Zinc finger protein 609, UniProt O15014)
- DYNC1LI2 (Cytoplasmic dynein 1 light intermediate chain 2, UniProt O43237)
- HMMR (Hyaluronan mediated motility receptor, UniProt O75330)
- CEP152 (Centrosomal protein of 152 kDa, UniProt O94986)
- DNAL4 (Dynein axonemal light chain 4, UniProt O96015)
- KRT18 (Keratin, type I cytoskeletal 18, UniProt P05783)
- DYNLT3 (Dynein light chain Tctex-type 3, UniProt P51808)
- PCBP4 (Poly(rC)-binding protein 4, UniProt P57723)
- DYNLL1 (Dynein light chain 1, cytoplasmic, UniProt P63167)
- DYNLT1 (Dynein light chain Tctex-type 1, UniProt P63172)
- TP53BP1 (TP53-binding protein 1, UniProt Q12888)
- DYNC1I2 (Cytoplasmic dynein 1 intermediate chain 2, UniProt Q13409)
- DYNC1H1 (Cytoplasmic dynein 1 heavy chain 1, UniProt Q14204)
- KANK1 (KN motif and ankyrin repeat domain-containing protein 1, UniProt Q14678)
- GOLGB1 (Golgin subfamily B member 1, UniProt Q14789)
- NRF1 (Nuclear respiratory factor 1, UniProt Q16656)
- LETM2 (LETM1 domain-containing protein LETM2, mitochondrial, UniProt Q2VYF4)
- ARSH (Arylsulfatase H, UniProt Q5FYA8)
- IFFO2 (Intermediate filament family orphan 2, UniProt Q5TF58)
- ANKRD20A1 (Ankyrin repeat domain-containing protein 20A1, UniProt Q5TYW2)
- SPATA1 (Spermatogenesis-associated protein 1, UniProt Q5VX52)
- WWC2 (Protein WWC2, UniProt Q6AWC2)
- SUMO4 (Small ubiquitin-related modifier 4, UniProt Q6EEV6)
- FAM117B (Protein FAM117B, UniProt Q6P1L5)
- FBXO38 (F-box only protein 38, UniProt Q6PIJ6)
- TLK2 (Serine/threonine-protein kinase tousled-like 2, UniProt Q86UE8)
- N4BP2 (NEDD4-binding protein 2, UniProt Q86UW6)
- GLCCI1 (Glucocorticoid-induced transcript 1 protein, UniProt Q86VQ1)
- ZNF710 (Zinc finger protein 710, UniProt Q8N1W2)
- DYNLT5 (Dynein light chain Tctex-type 5, UniProt Q8N7M0)
- FBXO30 (F-box only protein 30, UniProt Q8TB52)
- DYNC2I1 (Cytoplasmic dynein 2 intermediate chain 1, UniProt Q8WVS4)
- DYNLT2B (Dynein light chain Tctex-type protein 2B, UniProt Q8WW35)
- SECISBP2L (Selenocysteine insertion sequence-binding protein 2-like, UniProt Q93073)
- DYNC2I2 (Cytoplasmic dynein 2 intermediate chain 2, UniProt Q96EX3)
- DYNLL2 (Dynein light chain 2, cytoplasmic, UniProt Q96FJ2)
- CDADC1 (dCTP deaminase, UniProt Q9BWV3)
- WDR13 (WD repeat-containing protein 13, UniProt Q9H1Z4)
- SACK1D (Scaffolding CK1 anchoring protein D, UniProt Q9H4H8)
- DYNLRB1 (Dynein light chain roadblock-type 1, UniProt Q9NP97)
- GPHN (Gephyrin, UniProt Q9NQX3)
- KCNQ5 (Potassium voltage-gated channel subfamily KQT member 5, UniProt Q9NR82)
- ZMYM2 (Zinc finger MYM-type protein 2, UniProt Q9UBW7)
- TRPS1 (Zinc finger transcription factor Trps1, UniProt Q9UHF7)
- TLK1 (Serine/threonine-protein kinase tousled-like 1, UniProt Q9UKI8)
- ZNF608 (Zinc finger protein 608, UniProt Q9ULD9)
- CIZ1 (Cip1-interacting zinc finger protein, UniProt Q9ULV3)
- KNSTRN (Small kinetochore-associated protein, UniProt Q9Y448)
- DYNC1LI1 (Cytoplasmic dynein 1 light intermediate chain 1, UniProt Q9Y6G9)

hu.MAP: huMAP3_12566.1
Evidence: machine learning method evidence used in automatic assertion (ECO:0008004)